Organism: Balnearium lithotrophicum. Proteins placed by automatic annotation (unreviewed entries).

Sub-pathway: (S)-dihydroorotate from bicarbonate
Step 1 of 3: carbamoyl-phosphate synthase (glutamine-hydrolyzing) (EC 6.3.5.5); glutaminase (EC 3.5.1.2). Genes: carA (SAMN06269117_1179, A0A521D3G5)
  hydrogencarbonate + L-glutamine + 2 ATP + H2O = carbamoyl phosphate + L-glutamate + 2 ADP + phosphate + 2 H(+) [RHEA:18633]
  L-glutamine + H2O = L-glutamate + NH4(+) [RHEA:15889]
Step 1 of 3: carbamoyl-phosphate synthase (glutamine-hydrolyzing) (EC 6.3.5.5); carbamoyl-phosphate synthase (ammonia) (EC 6.3.4.16). Genes: carB (SAMN06269117_10936, A0A521C2H4)
  hydrogencarbonate + L-glutamine + 2 ATP + H2O = carbamoyl phosphate + L-glutamate + 2 ADP + phosphate + 2 H(+) [RHEA:18633]
  hydrogencarbonate + NH4(+) + 2 ATP = carbamoyl phosphate + 2 ADP + phosphate + 2 H(+) [RHEA:18029]
Step 2 of 3: aspartate carbamoyltransferase (EC 2.1.3.2). Genes: pyrB (SAMN06269117_12014, A0A521DEG6)
  carbamoyl phosphate + L-aspartate = N-carbamoyl-L-aspartate + phosphate + H(+) [RHEA:20013]
Step 3 of 3: dihydroorotase (EC 3.5.2.3). Genes: pyrC (SAMN06269117_12012, A0A521DEF1)
  (S)-dihydroorotate + H2O = N-carbamoyl-L-aspartate + H(+) [RHEA:24296]

Sub-pathway: UMP from orotate
Step 1 of 2: orotate phosphoribosyltransferase (EC 2.4.2.10). Genes: pyrE (SAMN06269117_11733, A0A521D850)
  orotidine 5'-phosphate + diphosphate = orotate + 5-phospho-alpha-D-ribose 1-diphosphate [RHEA:10380]
Step 2 of 2: orotidine-5'-phosphate decarboxylase (EC 4.1.1.23). Genes: pyrF (SAMN06269117_10840, A0A521BY61)
  orotidine 5'-phosphate + H(+) = UMP + CO2 [RHEA:11596]

Not placed at a step:
Member. Genes: pyrD (SAMN06269117_11219, A0A521CDV9)
  (S)-dihydroorotate + A = orotate + AH2 [RHEA:18073]

Pathway: UMP biosynthesis via de novo pathway (pyrimidine metabolism) in Balnearium lithotrophicum.
